Metabolism of xenobiotics by cytochrome P450 in Francisella opportunistica
Subsystem of 2016519.3 (emmamglass/ProbioticsAndWomensHealth), a genome-scale metabolic model of Francisella opportunistica. It holds 24 reactions and 6 genes.
The model file names no subsystems; reactions are grouped by the subsystem or pathway that their identifiers have in BiGG, VMH, KEGG or MetaCyc, so a group may be only a fragment of its pathway.
Identifiers like mbj:KQ51_00727 are KEGG genes, often of other species, which seem to stand in for this genome's matching genes.

reaction | equation | compartment | EC | gene rule | PMID
rxn16252_c: R09415 | 6-[2,3-Dihydroxy-1-(hydroxymethyl)propyl]-1,2-dihydro-7-hydroxy-9-methoxy-cyclopenta[c][1]benzopyran-3,4-dione => 2 H+ + alpha-(1,2-Dihydroxyethyl)-1,2,3,4-tetrahydro-7-hydroxy-9-methoxy-3,4-dioxocyclopenta[c][1]benzopyran-6-acetaldehyde | cytosol | - | mbj:KQ51_00727 | -
rxn16250_c: R09413 | alpha-(1,2-Dihydroxyethyl)-1,2,3,4-tetrahydro-7-hydroxy-9-methoxy-3,4-dioxocyclopenta[c][1]benzopyran-6-acetaldehyde => 2 H+ + Aflatoxin B1 dialdehyde | cytosol | - | mbj:KQ51_00727 | -
rxn16251_c: R09414 | 6-[2,3-Dihydroxy-1-(hydroxymethyl)propyl]-1,2-dihydro-7-hydroxy-9-methoxy-cyclopenta[c][1]benzopyran-3,4-dione => 2 H+ + 1,2,3,4-Tetrahydro-alpha,7-dihydroxy-beta-(hydroxymethyl)-9-methoxy-3,4-dioxocyclopenta[c][1]benzopyran-6-propanal | cytosol | - | mbj:KQ51_00727 | -
rxn16249_c: R09412 | 1,2,3,4-Tetrahydro-alpha,7-dihydroxy-beta-(hydroxymethyl)-9-methoxy-3,4-dioxocyclopenta[c][1]benzopyran-6-propanal => Aflatoxin B1 dialdehyde + 2 H+ | cytosol | - | mbj:KQ51_00727 | -
rxn16246_c: glutathione-S-transferase | 2,3-Epoxyaflatoxin B1 + GSH <=> Aflatoxin B1exo-8,9-epoxide-GSH | cytosol | 2.5.1.18 | calo:Cal7507_4477 or cep:Cri9333_1664 or ome:OLMES_2848 | -
rxn04895_c: 1,1-Dichloroethylene-Epoxide:Glutathione S-(Chloroepoxyethyl)Transferase [2-(S-Glutathionyl)Acetyl-Chloride-Forming] | 2,2-Dichlorooxirane + GSH <=> 2-(S-Glutathionyl)acetyl chloride + Cl- + H+ | cytosol | 2.5.1.18 | calo:Cal7507_4477 or cep:Cri9333_1664 or ome:OLMES_2848 | -
rxn04903_c: Trichloroethene:Glutathione S-(1,2-Dichlorovinyl)Transferase | TCE + GSH <=> DCVG + H+ + Cl- | cytosol | 2.5.1.18 | calo:Cal7507_4477 or cep:Cri9333_1664 or ome:OLMES_2848 | -
rxn07181_c: 2-(S-Glutathionyl)Acetyl-Chloride:Glutathione 2-(S-Glutathionyl)Acetyltransferase | GSH + 2-(S-Glutathionyl)acetyl chloride <=> 2-(S-Glutathionyl)acetyl glutathione + H+ + Cl- | cytosol | 2.5.1.18 | calo:Cal7507_4477 or cep:Cri9333_1664 or ome:OLMES_2848 | -
rxn04896_c: Chloroacetyl-Chloride:Glutathione S-Chloroacetyltransferase | Chloroacetyl chloride + GSH <=> S-(2-Chloroacetyl)glutathione + H+ + Cl- | cytosol | 2.5.1.18 | calo:Cal7507_4477 or cep:Cri9333_1664 or ome:OLMES_2848 | -
rxn04832_c: 1-Nitro-5-Hydroxy-6-Glutathionyl-5,6-Dihydronaphthalene Glutathione-Lyase (Epoxide-Forming) | 1-Nitronaphthalene-5,6-oxide + GSH <=> 1-Nitro-5-hydroxy-6-glutathionyl-5,6-dihydronaphthalene | cytosol | 2.5.1.18 | calo:Cal7507_4477 or cep:Cri9333_1664 or ome:OLMES_2848 | -
rxn04830_c: 1-Nitro-7-Hydroxy-8-Glutathionyl-7,8-Dihydronaphthalene Glutathione-Lyase (Epoxide-Forming) | 1-Nitronaphthalene-7,8-oxide + GSH <=> 1-Nitro-7-hydroxy-8-glutathionyl-7,8-dihydronaphthalene | cytosol | 2.5.1.18 | calo:Cal7507_4477 or cep:Cri9333_1664 or ome:OLMES_2848 | -
rxn04873_c: 2,3-Dihydro-2-S-Glutathionyl-3-Hydroxy Bromobenzene Glutathione-Lyase (Epoxide-Forming) | Bromobenzene-2,3-oxide + GSH <=> 2,3-Dihydro-2-S-glutathionyl-3-hydroxy bromobenzene | cytosol | 2.5.1.18 | calo:Cal7507_4477 or cep:Cri9333_1664 or ome:OLMES_2848 | -
rxn15652_c: 7,8-dihydro-7-hydroxy-8-S-glutathionyl-benzo[a]pyrene hydrolase | Benzo[a]pyrene-cis-7,8-dihydrodiol + GSH <=> 7,8-Dihydro-7-hydroxy-8-S-glutathionyl-benzo[a]pyrene + H2O | cytosol | 2.5.1.18 | calo:Cal7507_4477 or cep:Cri9333_1664 or ome:OLMES_2848 | -
rxn04811_c: (1S)-Hydroxy-(2S)-Glutathionyl-1,2-Dihydronaphthalene Glutathione-Lyase (Epoxide-Forming) | (1S,2R)-Naphthalene epoxide + GSH <=> (1S)-Hydroxy-(2S)-glutathionyl-1,2-dihydronaphthalene | cytosol | 2.5.1.18 | calo:Cal7507_4477 or cep:Cri9333_1664 or ome:OLMES_2848 | -
rxn04894_c: S-(2,2-Dichloro-1-Hydroxy)Ethyl-Glutathione 2,2-Dichloroacetaldehyde-Lyase (Glutathione-Forming) | 2,2-Dichloroacetaldehyde + GSH <=> S-(2,2-Dichloro-1-hydroxy)ethyl glutathione | cytosol | 2.5.1.18 | calo:Cal7507_4477 or cep:Cri9333_1664 or ome:OLMES_2848 | -
rxn04886_c: 4,5-Dihydro-4-Hydroxy-5-S-Glutathionyl-Benzo[A]Pyrene Glutathione-Lyase (Epoxide-Forming) | Benzo[a]pyrene-4,5-oxide + GSH <=> 4,5-Dihydro-4-hydroxy-5-S-glutathionyl-benzo[a]pyrene | cytosol | 2.5.1.18 | calo:Cal7507_4477 or cep:Cri9333_1664 or ome:OLMES_2848 | -
rxn31883_c: 2-Bromoacetaldehyde:Glutathione S-(Formylmethyl)Transferase | 2-Bromoacetaldehyde + GSH <=> HBr + S-(Formylmethyl)glutathione + H+ | cytosol | 2.5.1.18 | calo:Cal7507_4477 or cep:Cri9333_1664 or ome:OLMES_2848 | -
rxn32152_c: 1,2-Dibromoethane:Glutathione Ethylenetransferase | 1,2-Dibromoethane + GSH <=> Glutathione episulfonium ion + H+ + 2 HBr | cytosol | 2.5.1.18 | calo:Cal7507_4477 or cep:Cri9333_1664 or ome:OLMES_2848 | -
rxn04810_c: (1R)-Glutathionyl-(2R)-Hydroxy-1,2-Dihydronaphthalene Glutathione-Lyase (Epoxide-Forming) | GSH + (1S,2R)-Naphthalene epoxide <=> (1R)-Glutathionyl-(2R)-hydroxy-1,2-dihydronaphthalene | cytosol | 2.5.1.18 | calo:Cal7507_4477 or cep:Cri9333_1664 or ome:OLMES_2848 | -
rxn04872_c: 3,4-Dihydro-3-Hydroxy-4-S-Glutathionyl Bromobenzene Glutathione-Lyase (Epoxide-Forming) | Bromobenzene-3,4-oxide + GSH <=> 3,4-Dihydro-3-hydroxy-4-S-glutathionyl bromobenzene | cytosol | 2.5.1.18 | calo:Cal7507_4477 or cep:Cri9333_1664 or ome:OLMES_2848 | -
rxn04833_c: 1-Nitro-5-Glutathionyl-6-Hydroxy-5,6-Dihydronaphthalene Glutathione-Lyase (Epoxide-Forming) | GSH + 1-Nitronaphthalene-5,6-oxide <=> 1-Nitro-5-glutathionyl-6-hydroxy-5,6-dihydronaphthalene | cytosol | 2.5.1.18 | calo:Cal7507_4477 or cep:Cri9333_1664 or ome:OLMES_2848 | -
rxn04809_c: (1R)-Hydroxy-(2R)-Glutathionyl-1,2-Dihydronaphthalene Glutathione-Lyase (Epoxide-Forming) | (1R,2S)-Naphthalene epoxide + GSH <=> (1R)-Hydroxy-(2R)-glutathionyl-1,2-dihydronaphthalene | cytosol | 2.5.1.18 | calo:Cal7507_4477 or cep:Cri9333_1664 or ome:OLMES_2848 | -
rxn04831_c: 1-Nitro-7-Glutathionyl-8-Hydroxy-7,8-Dihydronaphthalene Glutathione-Lyase (Epoxide-Forming) | GSH + 1-Nitronaphthalene-7,8-oxide <=> 1-Nitro-7-glutathionyl-8-hydroxy-7,8-dihydronaphthalene | cytosol | 2.5.1.18 | calo:Cal7507_4477 or cep:Cri9333_1664 or ome:OLMES_2848 | -
rxn32682_c: Trichloroethanol:NAD+ oxidoreductase | Chloral hydrate + NADH + H+ <=> Trichloroethanol + H2O + NAD | cytosol | 1.1.1.1 | frm:BBG19_0914 or frm:BBG19_1383 | -

Genes: mbj:KQ51_00727, calo:Cal7507_4477, cep:Cri9333_1664, ome:OLMES_2848, frm:BBG19_0914, frm:BBG19_1383